Menaquinone biosynthesis in Flavobacterium microcysteis

Class: Quinol/quinone metabolism. Proteins placed by automatic annotation (unreviewed entries).

Sub-pathway: menaquinol from 1,4-dihydroxy-2-naphthoate
Step 1 of 2: 1,4-dihydroxy-2-naphthoate polyprenyltransferase (EC 2.5.1.74). Genes: menA (FJA49_04480, A0A501QG72)
  an all-trans-polyprenyl diphosphate + 1,4-dihydroxy-2-naphthoate + H(+) = a 2-demethylmenaquinol + CO2 + diphosphate [RHEA:26478]
Step 2 of 2: demethylmenaquinone methyltransferase (EC 2.1.1.163). Genes: ubiE (FJA49_09385, A0A501Q8J1)
  a 2-demethylmenaquinol + S-adenosyl-L-methionine = a menaquinol + S-adenosyl-L-homocysteine + H(+) [RHEA:42640]

Not placed at a step:
Member: 2-succinyl-5-enolpyruvyl-6-hydroxy-3-cyclohexene-1-carboxylic-acid synthase (EC 2.2.1.9). Genes: menD (FJA49_04430, A0A501QFK0)
  isochorismate + 2-oxoglutarate + H(+) = 5-enolpyruvoyl-6-hydroxy-2-succinyl-cyclohex-3-ene-1-carboxylate + CO2 [RHEA:25593]
Member: 1,4-dihydroxy-2-naphthoyl-CoA synthase (EC 4.1.3.36). Genes: menB (FJA49_04465, A0A501QFA5)
  2-succinylbenzoyl-CoA + H(+) = 1,4-dihydroxy-2-naphthoyl-CoA + H2O [RHEA:26562]
